A KEGG organism pathway
Organism: Candidatus Pelagibacter giovannonii (Prokaryotes > Bacteria > Alphaproteobacteria > Pelagibacter)
Genes are placed on KEGG's reference pathway by orthology. The organism may not use every step.

Reaction sequence 1
(1) GDP-mannose => GDP-4-dehydro-6-deoxy-D-mannose. GDP-mannose <=> GDP-4-dehydro-6-deoxy-D-mannose + H2O (R00888, EC 4.2.1.47). Catalysed by GDPmannose 4,6-dehydratase: gmd (E5R92_03225).
(2) GDP-4-dehydro-6-deoxy-D-mannose => GDP-L-fucose. GDP-L-fucose + NADP+ <=> GDP-4-dehydro-6-deoxy-D-mannose + NADPH + H+ (R05692, EC 1.1.1.271). Catalysed by GDP-L-fucose synthase: E5R92_03230.

Reaction sequence 2 (genes listed for only part of it)
(1) D-Mannose => D-Mannose 6-phosphate. Reaction R01326. No gene is listed for this step.
(2) D-Mannose 6-phosphate <=> D-Mannose 1-phosphate (R01818, EC 5.4.2.8). Catalysed by phosphomannomutase / phosphoglucomutase: E5R92_00210.
(3) D-Mannose 1-phosphate => GDP-mannose. GTP + D-Mannose 1-phosphate <=> Diphosphate + GDP-mannose (R00885, EC 2.7.7.13). Catalysed by mannose-1-phosphate guanylyltransferase: E5R92_01230.

Further reactions
  D-Fructose => D-Fructose 6-phosphate. ATP + D-Fructose <=> ADP + D-Fructose 6-phosphate (R00760, EC 2.7.1.4). Catalysed by fructokinase: E5R92_02210.
  D-Fructose 1,6-bisphosphate => D-Fructose 6-phosphate. D-Fructose 1,6-bisphosphate + H2O <=> D-Fructose 6-phosphate + Orthophosphate (R00762, EC 3.1.3.11). Catalysed by fructose-1,6-bisphosphatase II / sedoheptulose-1,7-bisphosphatase: glpX (E5R92_00970).
  D-Fructose 1,6-bisphosphate <=> D-Glyceraldehyde 3-phosphate. D-Fructose 1,6-bisphosphate <=> Glycerone phosphate + D-Glyceraldehyde 3-phosphate (R01068, EC 4.1.2.13). Catalysed by fructose-bisphosphate aldolase, class I: E5R92_03140.
  D-Glyceraldehyde 3-phosphate <=> Glycerone phosphate (R01015, EC 5.3.1.1). Catalysed by triosephosphate isomerase (TIM): E5R92_01355.
  D-Fructose 1-phosphate <=> Glycerone phosphate + D-Glyceraldehyde (R02568, EC 4.1.2.13). Catalysed by fructose-bisphosphate aldolase, class I: E5R92_03140.
  2-Dehydro-3-deoxy-L-rhamnonate => 2,4-Diketo-3-deoxy-L-fuconate. 2-Dehydro-3-deoxy-L-rhamnonate + NAD+ <=> 2,4-Diketo-3-deoxy-L-fuconate + NADH + H+ (R11339, EC 1.1.1.401). Catalysed by 2-dehydro-3-deoxy-L-rhamnonate dehydrogenase (NAD+): E5R92_01630, E5R92_02215.
  D-Allose 6-phosphate <=> D-Allulose 6-phosphate (R09030, EC 5.3.1.6). Catalysed by ribose 5-phosphate isomerase B: rpiB (E5R92_00795).

Name of this pathway: Fructose and mannose metabolism - Candidatus Pelagibacter giovannonii
KEGG pathway peg00051
Class: Metabolism > Carbohydrate metabolism

Modules complete in this genome
  GDP-L-Fuc biosynthesis, GDP-Man => GDP-L-Fuc (M01016)
